Organism: Ovis aries

Receptors in cell-cell communication lists:
1. [this ligand]: listed by ConnectomeDB2025; inferred from the human pair; PMID 21098030
2. DSG1: listed by ConnectomeDB2025; inferred from the human pair; PMID 27298358
3. DSG2: listed by ConnectomeDB2025; inferred from the human pair; PMID 27298358
4. DSG3: listed by ConnectomeDB2025; inferred from the human pair; PMID 27298358
5. DSG4: listed by ConnectomeDB2025; inferred from the human pair; PMID 27298358

Ligand: DSC3